Peptidoglycan biosynthesis in Methylobacterium symbioticum

Class: Cell wall biogenesis. Proteins placed by automatic annotation (unreviewed entries).

Member: D-alanine--D-alanine ligase (EC 6.3.2.4). Genes: ddlB (MET9862_03243, A0A509EHI1)
  2 D-alanine + ATP = D-alanyl-D-alanine + ADP + phosphate + H(+) [RHEA:11224]
Member: UDP-N-acetylmuramate dehydrogenase (EC 1.3.1.98). Genes: murB (MET9862_03242, A0A509EF29)
  UDP-N-acetyl-alpha-D-muramate + NADP(+) = UDP-N-acetyl-3-O-(1-carboxyvinyl)-alpha-D-glucosamine + NADPH + H(+) [RHEA:12248]
Member: glutamate racemase (EC 5.1.1.3). Genes: murI (MET9862_05308, A0A509EMN7)
  L-glutamate = D-glutamate [RHEA:12813]
Member: UDP-N-acetylmuramoyl-L-alanine--D-glutamate ligase (EC 6.3.2.9). Genes: murD (MET9862_02503, A0A509ECH2)
  UDP-N-acetyl-alpha-D-muramoyl-L-alanine + D-glutamate + ATP = UDP-N-acetyl-alpha-D-muramoyl-L-alanyl-D-glutamate + ADP + phosphate + H(+) [RHEA:16429]
Member: UDP-N-acetylglucosamine 1-carboxyvinyltransferase (EC 2.5.1.7). Genes: murA (MET9862_03784, A0A509EG87)
  phosphoenolpyruvate + UDP-N-acetyl-alpha-D-glucosamine = UDP-N-acetyl-3-O-(1-carboxyvinyl)-alpha-D-glucosamine + phosphate [RHEA:18681]
Member: UDP-N-acetylmuramate--L-alanine ligase (EC 6.3.2.8). Genes: murC (MET9862_03239, A0A509EGR2)
  UDP-N-acetyl-alpha-D-muramate + L-alanine + ATP = UDP-N-acetyl-alpha-D-muramoyl-L-alanine + ADP + phosphate + H(+) [RHEA:23372]
Member: peptidoglycan glycosyltransferase (EC 2.4.99.28). Genes: mrcA_1 (MET9862_00891, A0A509E7R4), pbpG (MET9862_01416, A0A509E9L1), pbpF (MET9862_01639, A0A509EC24), mrcA_2 (MET9862_02740, A0A509ECZ4), pbpC (MET9862_01647, A0A509ED35), mtgA (MET9862_05085, A0A509EM03)
  [GlcNAc-(1->4)-Mur2Ac(oyl-L-Ala-gamma-D-Glu-L-Lys-D-Ala-D-Ala)](n)-di-trans,octa-cis-undecaprenyl diphosphate + beta-D-GlcNAc-(1->4)-Mur2Ac(oyl-L-Ala-gamma-D-Glu-L-Lys-D-Ala-D-Ala)-di-trans,octa-cis-undecaprenyl diphosphate = [GlcNAc-(1->4)-Mur2Ac(oyl-L-Ala-gamma-D-Glu-L-Lys-D-Ala-D-Ala)](n+1)-di-trans,octa-cis-undecaprenyl diphosphate + di-trans,octa-cis-undecaprenyl diphosphate + H(+) [RHEA:23708]
Member: UDP-N-acetylmuramoyl-tripeptide--D-alanyl-D-alanine ligase (EC 6.3.2.10). Genes: murF (MET9862_02505, A0A509EFC1)
  D-alanyl-D-alanine + UDP-N-acetyl-alpha-D-muramoyl-L-alanyl-gamma-D-glutamyl-meso-2,6-diaminopimelate + ATP = UDP-N-acetyl-alpha-D-muramoyl-L-alanyl-gamma-D-glutamyl-meso-2,6-diaminopimeloyl-D-alanyl-D-alanine + ADP + phosphate + H(+) [RHEA:28374]
Member: phospho-N-acetylmuramoyl-pentapeptide-transferase (EC 2.7.8.13). Genes: mraY (MET9862_02504, A0A509ECK4)
  UDP-N-acetyl-alpha-D-muramoyl-L-alanyl-gamma-D-glutamyl-meso-2,6-diaminopimeloyl-D-alanyl-D-alanine + di-trans,octa-cis-undecaprenyl phosphate = di-trans,octa-cis-undecaprenyl diphospho-N-acetyl-alpha-D-muramoyl-L-alanyl-D-glutamyl-meso-2,6-diaminopimeloyl-D-alanyl-D-alanine + UMP [RHEA:28386]
Member: undecaprenyldiphospho-muramoylpentapeptide beta-N-acetylglucosaminyltransferase (EC 2.4.1.227). Genes: murG (MET9862_03238, A0A509EET0)
  di-trans,octa-cis-undecaprenyl diphospho-N-acetyl-alpha-D-muramoyl-L-alanyl-D-glutamyl-meso-2,6-diaminopimeloyl-D-alanyl-D-alanine + UDP-N-acetyl-alpha-D-glucosamine = di-trans,octa-cis-undecaprenyl diphospho-[N-acetyl-alpha-D-glucosaminyl-(1->4)]-N-acetyl-alpha-D-muramoyl-L-alanyl-D-glutamyl-meso-2,6-diaminopimeloyl-D-alanyl-D-alanine + UDP + H(+) [RHEA:31227]
Other members. Genes: erfK_1 (MET9862_00420, A0A509E6S7), ycfS (MET9862_00815, A0A509E7V2), erfK_2 (MET9862_01492, A0A509E9W1), MET9862_01700 (A0A509EA23), murJ (MET9862_01206, A0A509EAR5), MET9862_02190 (A0A509EBI7), erfK_3 (MET9862_02570, A0A509ECT3), MET9862_02792 (A0A509ED46), MET9862_02067 (A0A509ED90), ykuD (MET9862_02005, A0A509EDY8), ybiS_1 (MET9862_03356, A0A509EEH8), ybiS_3 (MET9862_03887, A0A509EGU0), ybiS_4 (MET9862_04149, A0A509EHI4), ybiS_2 (MET9862_03363, A0A509EHU4), ybiS_5 (MET9862_04619, A0A509EHX9), MET9862_03793 (A0A509EI93), erfK_4 (MET9862_03954, A0A509EIQ1), MET9862_05131 (A0A509EK06), ybiS_6 (MET9862_04734, A0A509EKU1), MET9862_05392 (A0A509EMS1), dacC_2 (MET9862_05513, A0A509EN42)
